Organism: Mycetocola tolaasinivorans. Proteins placed by automatic annotation (unreviewed entries).

Sub-pathway: L-isoleucine from 2-oxobutanoate
Step 1 of 4: acetolactate synthase (EC 2.2.1.6). Genes: D9V32_06675 (A0A3L7A884), ilvN (D9V32_06680, A0A3L7A9L1)
  2 pyruvate + H(+) = (2S)-2-acetolactate + CO2 [RHEA:25249]
Step 2 of 4: ketol-acid reductoisomerase (NADP(+)) (EC 1.1.1.86); ketol-acid reductoisomerase [NAD(P)(+)] (EC 1.1.1.383). Genes: ilvC (D9V32_06685, A0A3L7AA53)
  (2R)-2,3-dihydroxy-3-methylbutanoate + NADP(+) = (2S)-2-acetolactate + NADPH + H(+) [RHEA:22068]
  (2R,3R)-2,3-dihydroxy-3-methylpentanoate + NADP(+) = (S)-2-ethyl-2-hydroxy-3-oxobutanoate + NADPH + H(+) [RHEA:13493]
Step 3 of 4: dihydroxy-acid dehydratase (EC 4.2.1.9). Genes: ilvD (D9V32_06670, A0A3L7A9J1)
  (2R,3R)-2,3-dihydroxy-3-methylpentanoate = (S)-3-methyl-2-oxopentanoate + H2O [RHEA:27694]
  (2R)-2,3-dihydroxy-3-methylbutanoate = 3-methyl-2-oxobutanoate + H2O [RHEA:24809]
Step 4 of 4: branched-chain-amino-acid transaminase (EC 2.6.1.42). Genes: D9V32_06750 (A0A3L7A880)
  L-isoleucine + 2-oxoglutarate = (S)-3-methyl-2-oxopentanoate + L-glutamate [RHEA:24801]
  L-valine + 2-oxoglutarate = 3-methyl-2-oxobutanoate + L-glutamate [RHEA:24813]
  L-leucine + 2-oxoglutarate = 4-methyl-2-oxopentanoate + L-glutamate [RHEA:18321]

Not placed at a step:
Other members. Genes: D9V32_05715 (A0A3L7A878)

Pathway: L-isoleucine biosynthesis (amino-acid biosynthesis) in Mycetocola tolaasinivorans.
